Carbohydrate metabolism > sucrose metabolism > translocation
Tripterygium wilfordii, MapMan bin assignment (PLAZA 5.0)

Identifier: 3.1.3
Parent bin: Carbohydrate metabolism > sucrose metabolism
Child terms with annotated genes: Carbohydrate metabolism > sucrose metabolism > translocation > sucrose transporter (2)

Carbohydrate metabolism > sucrose metabolism > translocation > sucrose transporter (2):
- TWI38G1798
- TWI39G1005
